Acetyl-CoA biosynthesis in Meridianimarinicoccus aquatilis

Class: Metabolic intermediate biosynthesis. Proteins placed by automatic annotation (unreviewed entries).

Sub-pathway: acetyl-CoA from acetate
Step 1 of 2: acetate kinase (EC 2.7.2.1). Genes: ackA (E2L05_05575, A0A4R6B2I0)
  acetate + ATP = acetyl phosphate + ADP [RHEA:11352]
